# ABC transporters - Rhizobium sp. Kim5
KEGG pathway rhk02010
Organism: Rhizobium sp. Kim5 (Prokaryotes > Bacteria > Alphaproteobacteria > Rhizobium)
Derived from the reference map by orthology, which does not show that the pathway is active here.
Class: Environmental Information Processing > Membrane transport

The ATP-binding cassette (ABC) transporters form one of the largest known protein families, and are widespread in bacteria, archaea, and eukaryotes. They couple ATP hydrolysis to active transport of a wide variety of substrates such as ions, sugars, lipids, sterols, peptides, proteins, and drugs. The structure of a prokaryotic ABC transporter usually consists of three components; typically two integral membrane proteins each having six transmembrane segments, two peripheral proteins that bind and hydrolyze ATP, and a periplasmic (or lipoprotein) substrate-binding protein. Many of the genes for the three components form operons as in fact observed in many bacterial and archaeal genomes. On the other hand, in a typical eukaryotic ABC transporter, the membrane spanning protein and the ATP-binding protein are fused, forming a multi-domain protein with the membrane-spanning domain (MSD) and the nucleotide-binding domain (NBD).

## Interactions and regulation (reference wiring, genes placed by orthology)
Key: -> activation, -| inhibition, => induced expression, =| repressed expression, --- binding, -+- dissociation, ..> indirect effect, -/- lost interaction, ... state change.
Sulfate/Thiosulfate is linked to the complex of cysA + cysW + cysT (relation type not given)
Orthophosphate is linked to the complex of pstB + pstA + pstC + Kim5_CH00541 [pstS] (relation type not given)
Nitrate/Nitrite/Cyanate is linked to the complex of nrtCD + nrtB + nrtA (relation type not given)
Orthophosphoric monoester is linked to the complex of phnC + phnE/Kim5_CH00175 [phnE] + phnD (relation type not given)
Taurine is linked to the complex of tauB + tauC + tauA (relation type not given)
Alkanesulfonate is linked to the complex of Kim5_PD00504 [ssuB]/Kim5_PC00299 [ssuB] + Kim5_PD00505 [ssuC]/Kim5_PC00300 [ssuC] + Kim5_PC00298 [ssuA]/Kim5_PD00503 [ssuA] (relation type not given)
Octopine/Nopaline is linked to the complex of occP-2/occP-1 + nocQ/occQ-1/occQ-2 + occM-1/occM-2/nocM + nocT/occT-1/occT-2 (relation type not given)
Lipo-oligosaccharide is linked to the complex of nodI + nodJ (relation type not given)
Fe3+ is linked to the complex of fbpC-1 group (fbpC-1, fbpC-2, Kim5_CH02932 [afuC], Kim5_PB00225 [afuC]) + fbpB-1/fbpB-2/Kim5_PB00227 [afuB] + fbpA group (fbpA, Kim5_CH01210 [afuA], Kim5_CH01211 [afuA], Kim5_CH02934 [afuA], Kim5_PB00226 [afuA], Kim5_CH03940 [afuA]) (relation type not given)
Molybdate is linked to the complex of modC + modB + modA (relation type not given)
L-Cystine is linked to the complex of tcyC + tcyB + tcyA (relation type not given)
L-Amino acid is linked to the complex of aapP + aapM + aapQ + aapJ (relation type not given)
Lipoprotein is linked to the complex of lolD + lolC (relation type not given)
Mannopine is linked to the complex of Kim5_PD00245 [attB] + Kim5_PD00247 [attA1] + Kim5_PD00244 [attC] + Kim5_PD00246 [attA2] (relation type not given)
Putrescine is linked to the complex of potI + potG + potF + potH (relation type not given)
Lipopolysaccharide is linked to the complex of Kim5_CH00423 [lptB] + Kim5_CH01587 [lptG] + Kim5_CH01588 [lptF] (relation type not given)
Heme is linked to the complex of ccmA + ccmB + ccmC (relation type not given)
Maltose/Maltodextrin is linked to thuK group (thuK, Kim5_CH00091 [malK], Kim5_CH04043 [malK], Kim5_CH03110 [malK], Kim5_CH02801 [malK], Kim5_PB00360 [malK], Kim5_PB00367 [malK], Kim5_PC00284 [malK], Kim5_CH04198 [malK], Kim5_CH02182 [malK], Kim5_CH01190 [msmX], Kim5_CH04069 [msmX], Kim5_CH02168 [msmX], Kim5_CH02668 [msmX], Kim5_CH02669 [msmX], Kim5_CH02586 [msmX], Kim5_CH03654 [msmX], Kim5_PB00233 [msmX], Kim5_PB00158 [msmX], Kim5_PC00082 [msmX], Kim5_PC00126 [msmX], Kim5_CH01861 [msmX], Kim5_CH02236 [msmX], Kim5_PC00310 [msmX], Kim5_PD00499 [msmX], Kim5_PD00523 [msmX], Kim5_PD00441 [msmX], Kim5_PD00614 [msmX], Kim5_PD00039 [msmX]) (relation type not given)
Betaine/Choline/L-Proline is linked to the complex of Kim5_CH03353 [proV]/Kim5_PC00382 [proV] + Kim5_CH03352 [proW]/Kim5_PC00381 [proW] + Kim5_CH02625 [proX]/Kim5_CH03351 [proX]/Kim5_PC00380 [proX] (relation type not given)
Betaine/Choline/L-Proline is linked to the complex of Kim5_CH00512 [opuA] + Kim5_CH00511 [opuBD]/Kim5_CH00513 [opuBD] + Kim5_CH00514 [opuC] (relation type not given)
Galactose oligosaccharide/Cyclomaltodextrin/Maltodextrin is linked to thuK group (relation type not given)
L-Valine/L-Leucine/L-Isoleucine is linked to the complex of livF-1 group (livF-1, livF-2, Kim5_CH00100 [livF], Kim5_CH03740 [livF], Kim5_CH02343 [livF]) + livG-1 group (livG-1, livG-2, Kim5_CH02344 [livG], Kim5_CH00099 [livG], Kim5_CH03739 [livG]) + livM-1 group (livM-1, livM-2, Kim5_CH00098 [livM], Kim5_CH03738 [livM]) + livH-1 group (livH-1, livH-2, Kim5_CH00097 [livH], Kim5_CH02345 [livH], Kim5_CH01602 [livH], Kim5_CH03737 [livH]) + Kim5_CH00096 [livK] group (Kim5_CH00096 [livK], Kim5_CH02339 [livK], Kim5_CH03226 [livK], Kim5_CH03596 [livK], Kim5_CH02404 [livK], Kim5_CH03359 [livK], Kim5_CH03736 [livK], Kim5_PB00256 [livK], Kim5_PB00337 [livK]) (relation type not given)
Melibiose/Raffinose/Isomaltotriose is linked to the complex of Kim5_CH01190 [msmX] group (Kim5_CH01190 [msmX], Kim5_CH04069 [msmX], Kim5_CH02168 [msmX], Kim5_CH02668 [msmX], Kim5_CH02669 [msmX], Kim5_CH02586 [msmX], Kim5_CH03654 [msmX], Kim5_PB00233 [msmX], Kim5_PB00158 [msmX], Kim5_PC00082 [msmX], Kim5_PC00126 [msmX], Kim5_CH01861 [msmX], Kim5_CH02236 [msmX], Kim5_PC00310 [msmX], Kim5_PD00499 [msmX], Kim5_PD00523 [msmX], Kim5_PD00441 [msmX], Kim5_PD00614 [msmX], Kim5_PD00039 [msmX]) + Kim5_CH02167 [msmG] group (Kim5_CH02167 [msmG], Kim5_CH03112 [msmG], Kim5_CH01683 [msmG], Kim5_PD00040 [msmG], Kim5_PD00418 [msmG]) + Kim5_CH02166 [msmF] group (Kim5_CH02166 [msmF], Kim5_CH03113 [msmF], Kim5_CH01682 [msmF], Kim5_PD00041 [msmF], Kim5_PD00419 [msmF]) + Kim5_CH02165 [msmE] group (Kim5_CH02165 [msmE], Kim5_CH03114 [msmE], Kim5_CH01681 [msmE], Kim5_PD00042 [msmE], Kim5_PD00420 [msmE]) (relation type not given)
Lactose/L-Arabinose is linked to the complex of Kim5_PD00473 [lacK] + Kim5_PD00474 [lacG] + Kim5_PD00475 [lacF] + Kim5_PD00476 [lacE] (relation type not given)
Mannitol/D-Sorbitol is linked to the complex of thuK group + Kim5_CH04044 [smoG] + Kim5_CH04045 [smoF] + Kim5_CH04046 [smoE]/Kim5_PD00638 [smoE] (relation type not given)
D-Methionine is linked to the complex of metN + metI + metQ (relation type not given)
Urea is linked to the complex of Kim5_CH03587 [urtE]/Kim5_PB00331 [urtE] + Kim5_CH03589 [urtD] + Kim5_CH03590 [urtC]/Kim5_PB00332 [urtC] + Kim5_CH03591 [urtB]/Kim5_PB00333 [urtB] + Kim5_CH03592 [urtA]/Kim5_PB00334 [urtA] (relation type not given)
Sucrose/Maltose/alpha,alpha-Trehalose is linked to the complex of aglE + aglK group (aglK, Kim5_CH01190 [msmX], Kim5_CH04069 [msmX], Kim5_CH02168 [msmX], Kim5_CH02668 [msmX], Kim5_CH02669 [msmX], Kim5_CH02586 [msmX], Kim5_CH03654 [msmX], Kim5_PB00233 [msmX], Kim5_PB00158 [msmX], Kim5_PC00082 [msmX], Kim5_PC00126 [msmX], Kim5_CH01861 [msmX], Kim5_CH02236 [msmX], Kim5_PC00310 [msmX], Kim5_PD00499 [msmX], Kim5_PD00523 [msmX], Kim5_PD00441 [msmX], Kim5_PD00614 [msmX], Kim5_PD00039 [msmX]) + aglG + aglF (relation type not given)
Digalacturonate is linked to the complex of Kim5_CH02181 [aguG]/Kim5_PC00282 [aguG] + Kim5_CH02180 [aguF]/Kim5_PC00283 [aguF] + Kim5_CH02179 [aguE]/Kim5_PC00288 [aguE] (relation type not given)
Oligopeptide is linked to the complex of oppF + oppD + oppC + oppB + oppA (relation type not given)
Dipeptide/Heme/5-Aminolevulinate is linked to the complex of dppF + dppD + dppC + dppB + dppA (relation type not given)
alpha,alpha-Trehalose/Maltose is linked to the complex of Kim5_CH00091 [malK] group (thuK, Kim5_CH00091 [malK], Kim5_CH04043 [malK], Kim5_CH03110 [malK], Kim5_CH02801 [malK], Kim5_PB00360 [malK], Kim5_PB00367 [malK], Kim5_PC00284 [malK], Kim5_CH04198 [malK], Kim5_CH02182 [malK]) + thuG + thuF + thuE (relation type not given)
Cellobiose is linked to Kim5_CH01190 [msmX] group (relation type not given)
alpha-1,5-L-Arabinobiose/alpha-1,5-L-Arabinotriose/alpha-1,5-L-Arabinotetraose is linked to Kim5_CH01190 [msmX] group (relation type not given)
Chitobiose is linked to Kim5_CH01190 [msmX] group (relation type not given)
Phospholipid is linked to the complex of Kim5_CH02473 [mlaF] + Kim5_CH02474 [mlaE] + Kim5_CH02472 [mlaD] (relation type not given)
Fe(III)hydroxamate is linked to the complex of fhuD/Kim5_PB00264 [fhuD] + fhuB-1/fhuB-2 + fhuC (relation type not given)
D-Glucose/D-Mannose is linked to the complex of Kim5_CH01190 [msmX] group + Kim5_CH04070 [gtsC] group (Kim5_CH04070 [gtsC], Kim5_CH02587 [gtsC], Kim5_CH01860 [gtsC], Kim5_PD00613 [gtsC]) + Kim5_CH04071 [gtsB] group (Kim5_CH04071 [gtsB], Kim5_CH02588 [gtsB], Kim5_CH01859 [gtsB], Kim5_PD00612 [gtsB]) + Kim5_CH04072 [gtsA] group (Kim5_CH04072 [gtsA], Kim5_CH02589 [gtsA], Kim5_CH01858 [gtsA], Kim5_PC00432 [gtsA], Kim5_PD00611 [gtsA]) (relation type not given)
Adenosine/Inosine/Uridine is linked to the complex of Kim5_CH00207 [bmpA] group (Kim5_CH00207 [bmpA], Kim5_PD00431 [bmpA], Kim5_PD00281 [bmpA], Kim5_CH02196 [bmpA], Kim5_CH03760 [bmpA]) + Kim5_PD00435 [nupC] group (Kim5_PD00435 [nupC], Kim5_CH03762 [nupC], Kim5_CH00210 [nupC], Kim5_PD00278 [nupC], Kim5_CH02195 [nupC]) + Kim5_PD00433 [nupA] group (Kim5_PD00433 [nupA], Kim5_CH00208 [nupA], Kim5_CH03765 [nupA], Kim5_CH02193 [nupA]) + Kim5_CH00209 [nupB] group (Kim5_CH00209 [nupB], Kim5_CH03761 [nupB], Kim5_PD00279 [nupB], Kim5_CH02194 [nupB], Kim5_PD00434 [nupB]) (relation type not given)
Zinc cation is linked to the complex of znuC + znuB + znuA/Kim5_PC00169 [znuA] (relation type not given)
Fe2+/Manganese is linked to the complex of Kim5_PC00255 [sitB] + Kim5_PC00257 [sitD] + Kim5_PC00256 [sitC] + Kim5_PC00254 [sitA] (relation type not given)
L-Arabinose is linked to the complex of araG + araH + araF (relation type not given)
D-Xylose is linked to the complex of Kim5_CH03446 [xylG]/Kim5_PD00644 [xylG] + xylH/Kim5_PD00643 [xylH] + xylF/Kim5_PD00645 [xylF] (relation type not given)
AI-2/D-Ribose/D-Xylose is linked to the complex of rbsA-1 group (rbsA-1, rbsA-3, Kim5_CH00520 [rbsA], Kim5_CH00635 [rbsA], Kim5_CH02149 [rbsA], Kim5_PA00159 [rbsA], Kim5_PA00197 [rbsA], Kim5_CH04008 [rbsA], Kim5_PB00341 [rbsA], Kim5_PD00190 [rbsA], Kim5_PD00511 [rbsA], Kim5_PD00099 [rbsA], Kim5_PD00557 [rbsA], Kim5_PD00586 [rbsA]) + rbsC-1 group (rbsC-1, rbsC-2, rbsC-3, Kim5_CH00519 [rbsC], Kim5_PA00160 [rbsC], Kim5_PA00161 [rbsC], Kim5_PA00198 [rbsC], Kim5_PA00199 [rbsC], Kim5_CH04007 [rbsC], Kim5_CH03461 [rbsC], Kim5_PB00340 [rbsC], Kim5_CH02150 [rbsC], Kim5_PD00191 [rbsC], Kim5_PD00512 [rbsC], Kim5_PD00513 [rbsC], Kim5_PD00098 [rbsC], Kim5_PD00558 [rbsC], Kim5_PD00587 [rbsC], Kim5_PD00588 [rbsC]) + rbsB-1 group (rbsB-1, rbsB-2, rbsB-3, Kim5_CH00521 [rbsB], Kim5_PA00158 [rbsB], Kim5_PA00175 [rbsB], Kim5_PA00188 [rbsB], Kim5_PA00196 [rbsB], Kim5_CH04006 [rbsB], Kim5_CH03464 [rbsB], Kim5_PB00339 [rbsB], Kim5_CH02148 [rbsB], Kim5_PD00189 [rbsB], Kim5_PD00510 [rbsB], Kim5_PD00100 [rbsB], Kim5_PD00559 [rbsB], Kim5_PD00585 [rbsB]) (relation type not given)
D-Galactofuranose is linked to the complex of Kim5_CH02197 [ytfQ] + Kim5_CH02198 [ytfR] + Kim5_CH02199 [ytfT]/Kim5_CH02200 [ytfT] (relation type not given)
Biotin is linked to the complex of bioN + bioM + bioY (relation type not given)
D-Fructose is linked to the complex of Kim5_CH00494 [frcA] + Kim5_CH00493 [frcC] + Kim5_CH00492 [frcB] (relation type not given)
D-Rhamnose is linked to the complex of rbsA-2 + Kim5_PB00271 [rhaQ] + Kim5_PB00272 [rhaP] + Kim5_PB00274 [rhaS] (relation type not given)
Biotin is linked to bioY (relation type not given)
sn-Glycerol 3-phosphate is linked to the complex of ugpC-1/ugpC-2 + ugpE-1/ugpE-2 + ugpA-1/ugpA-2 + ugpB-1/ugpB-2 (relation type not given)
myo-Inositol is linked to the complex of Kim5_CH01363 [inositol transport system ATP-binding protein]/Kim5_CH04353 [inositol transport system ATP-binding protein] + Kim5_CH01362 [inositol transport system permease protein]/Kim5_CH04354 [inositol transport system permease protein] + Kim5_CH01361 [inositol transport system substrate-binding protein]/Kim5_CH04352 [inositol transport system substrate-binding protein]/Kim5_CH02783 [inositol transport system substrate-binding protein] (relation type not given)
Inositol 1-phosphate is linked to the complex of Kim5_PD00458 [inoK] + Kim5_PD00459 [inoG] + Kim5_PD00460 [inoF] + Kim5_PD00461 [inoE] (relation type not given)
Glycerol is linked to the complex of Kim5_PD00305 [glpS] + Kim5_PD00308 [glpQ] + Kim5_PD00307 [glpP] + Kim5_PD00310 [glpV] + Kim5_PD00306 [glpT] (relation type not given)

## Genes
cysP (Kim5_PB00239): sulfate uptake ABC transporter substrate-binding protein CysP [K23163]
cysT (Kim5_PB00238): sulfate ABC transporter permease protein CysT [K02046]
cysW (Kim5_PB00237): sulfate ABC transporter permease protein CysW [K02047]
cysA (Kim5_PB00236): sulfate ABC transporter ATP-binding protein CysA [K02045; EC 7.3.2.3]
nrtA (Kim5_PC00461): nitrate ABC transporter substrate-binding protein NrtA [K15576]
nrtB (Kim5_PC00462): nitrate ABC transporter permease protein NrtB [K15577]
nrtCD (Kim5_PC00463): nitrate ABC transporter ATP-binding protein NrtCD [K15578; EC 7.3.2.4]
tauA (Kim5_PD00020): taurine ABC transporter substrate-binding protein TauA [K15551]
tauC (Kim5_PD00018): taurine ABC transporter permease protein TauC [K15552]
tauB (Kim5_PD00019): taurine ABC transporter ATP-binding protein TauB [K10831; EC 7.6.2.7]
Kim5_PC00298: nitrate/sulfonate ABC transporter substrate-binding protein [K15553]
Kim5_PD00503: nitrate/sulfonate ABC transporter substrate-binding protein [K15553]
Kim5_PD00505: nitrate/sulfonate ABC transporter permease protein [K15554]
Kim5_PC00300: nitrate/sulfonate ABC transporter permease protein [K15554]
Kim5_PD00504: nitrate/sulfonate ABC transporter ATP-binding protein [K15555; EC 7.6.2.14]
Kim5_PC00299: nitrate/sulfonate ABC transporter ATP-binding protein [K15555; EC 7.6.2.14]
modA (Kim5_CH04439): molybdenum ABC transporter substrate-binding protein ModA [K02020]
modB (Kim5_CH04440): molybdenum ABC transporter permease protein ModB [K02018]
modC (Kim5_CH04441): molybdenum ABC transporter ATP-binding protein ModC [K02017; EC 7.3.2.5]
Kim5_CH01210: ABC transporter substrate-binding protein [K02012]
Kim5_CH01211: ABC transporter substrate-binding protein [K02012]
Kim5_CH02934: ABC transporter substrate-binding protein [K02012]
Kim5_PB00226: ABC transporter substrate-binding protein [K02012]
fbpA (Kim5_CH04421): Fe(3+) ABC transporter substrate-binding protein FbpA [K02012]
Kim5_CH03940: ABC transporter substrate-binding protein [K02012]
fbpB-1 (Kim5_CH01212): Fe(3+) ABC transporter permease protein FbpB 1 [K02011]
Kim5_PB00227: ABC transporter permease protein [K02011]
fbpB-2 (Kim5_CH04422): Fe(3+) ABC transporter permease protein FbpB 2 [K02011]
fbpC-1 (Kim5_CH01213): Fe(3+) ABC transporter ATP-binding protein FbpC 1 [K02010; EC 7.2.2.7]
Kim5_CH02932: ABC transporter ATP-binding protein [K02010; EC 7.2.2.7]
Kim5_PB00225: ABC transporter ATP-binding protein [K02010; EC 7.2.2.7]
fbpC-2 (Kim5_CH04423): Fe(3+) ABC transporter ATP-binding protein FbpC 2 [K02010; EC 7.2.2.7]
potF (Kim5_CH00740): prutescine ABC transporter substrate-binding protein PotF [K11073]
potI (Kim5_CH00743): prutescine ABC transporter permease protein PotI [K11074]
potH (Kim5_CH00742): prutescine ABC transporter permease protein PotH [K11075]
potG (Kim5_CH00741): prutescine ABC transporter ATP-binding protein PotG [K11076; EC 7.6.2.16]
Kim5_PD00244: spermidine/putrescine ABC transporter substrate-binding protein [K11077]
Kim5_PD00245: spermidine/putrescine ABC transporter permease protein [K11078]
Kim5_PD00246: ABC transporter permease protein [K11079]
Kim5_PD00247: spermidine/putrescine ABC transporter ATP-binding protein [K11080]
Kim5_CH02625: proline/glycine betaine ABC transporter substrate-binding protein [K02002]
Kim5_CH03351: proline/glycine betaine/choline ABC transporter substrate-binding protein [K02002]
Kim5_PC00380: proline/glycine betaine ABC transporter substrate-binding protein [K02002]
Kim5_CH03352: proline/glycine betaine/choline ABC transporter permease protein [K02001]
Kim5_PC00381: proline/glycine betaine ABC transporter permease protein [K02001]
Kim5_CH03353: proline/glycine betaine/choline ABC transporter ATP-binding protein [K02000; EC 7.6.2.9]
Kim5_PC00382: proline/glycine betaine ABC transporter ATP-binding protein [K02000; EC 7.6.2.9]
Kim5_CH00514: ABC transporter substrate-binding protein [K05845]
Kim5_CH00511: ABC transporter permease protein [K05846]
Kim5_CH00513: ABC transporter permease protein [K05846]
Kim5_CH00512: ABC transporter ATP-binding protein [K05847; EC 7.6.2.9]
Kim5_CH00091: sugar ABC transporter ATP-binding protein [K10111; EC 7.5.2.-]
Kim5_CH04043: sugar ABC transporter ATP-binding protein [K10111; EC 7.5.2.-]
Kim5_CH03110: sugar ABC transporter ATP-binding protein [K10111; EC 7.5.2.-]
Kim5_CH02801: sugar ABC transporter ATP-binding protein [K10111; EC 7.5.2.-]
Kim5_PB00360: sugar ABC transporter ATP-binding protein [K10111; EC 7.5.2.-]
Kim5_PB00367: ABC transporter ATP-binding protein [K10111; EC 7.5.2.-]
thuK (Kim5_PC00200): trehalose/maltose ABC transporter ATP-binding protein [K10111; EC 7.5.2.-]
Kim5_PC00284: sn-glycerol-3-phosphate ABC transporter ATP-binding protein [K10111; EC 7.5.2.-]
Kim5_CH04198: sn-glycerol-3-phosphate ABC transporter ATP-binding protein [K10111; EC 7.5.2.-]
Kim5_CH02182: sn-glycerol-3-phosphate ABC transporter ATP-binding protein [K10111; EC 7.5.2.-]
Kim5_CH01190: sn-glycerol-3-phosphate ABC transporter ATP-binding protein [K10112; EC 7.5.2.-]
Kim5_CH04069: sn-glycerol-3-phosphate ABC transporter ATP-binding protein [K10112; EC 7.5.2.-]
Kim5_CH02168: sn-glycerol-3-phosphate ABC transporter ATP-binding protein [K10112; EC 7.5.2.-]
Kim5_CH02668: sn-glycerol-3-phosphate ABC transporter ATP-binding protein [K10112; EC 7.5.2.-]
Kim5_CH02669: sn-glycerol-3-phosphate ABC transporter ATP-binding protein [K10112; EC 7.5.2.-]
Kim5_CH02586: ABC transporter ATP-binding protein [K10112; EC 7.5.2.-]
Kim5_CH03654: sn-glycerol-3-phosphate ABC transporter ATP-binding protein [K10112; EC 7.5.2.-]
Kim5_PB00233: sn-glycerol-3-phosphate ABC transporter ATP-binding protein [K10112; EC 7.5.2.-]
Kim5_PB00158: sugar ABC transporter ATP-binding protein [K10112; EC 7.5.2.-]
Kim5_PC00082: sn-glycerol-3-phosphate ABC transporter ATP-binding protein [K10112; EC 7.5.2.-]
Kim5_PC00126: sn-glycerol-3-phosphate ABC transporter ATP-binding protein [K10112; EC 7.5.2.-]
Kim5_CH01861: sn-glycerol-3-phosphate ABC transporter ATP-binding protein [K10112; EC 7.5.2.-]
Kim5_CH02236: sugar ABC transporter ATP-binding protein [K10112; EC 7.5.2.-]
Kim5_PC00310: sugar ABC transporter ATP-binding protein [K10112; EC 7.5.2.-]
Kim5_PD00499: sn-glycerol-3-phosphate ABC transporter ATP-binding protein [K10112; EC 7.5.2.-]
Kim5_PD00523: sn-glycerol-3-phosphate ABC transporter ATP-binding protein [K10112; EC 7.5.2.-]
Kim5_PD00441: sugar ABC transporter ATP-binding protein [K10112; EC 7.5.2.-]
Kim5_PD00614: sn-glycerol-3-phosphate ABC transporter ATP-binding protein [K10112; EC 7.5.2.-]
Kim5_PD00039: sugar ABC transporter ATP-binding protein [K10112; EC 7.5.2.-]
Kim5_CH02165: sugar ABC transporter substrate-binding protein [K10117]
Kim5_CH03114: sugar ABC transporter substrate-binding protein [K10117]
Kim5_CH01681: sugar ABC transporter substrate-binding protein [K10117]
Kim5_PD00042: sugar ABC transporter substrate-binding protein [K10117]
Kim5_PD00420: sugar ABC transporter substrate-binding protein [K10117]
Kim5_CH02166: sugar ABC transporter permease protein [K10118]
Kim5_CH03113: ABC transporter permease protein [K10118]
Kim5_CH01682: ABC transporter permease protein [K10118]
Kim5_PD00041: ABC transporter permease protein [K10118]
Kim5_PD00419: sugar ABC transporter permease protein [K10118]
Kim5_CH02167: sugar ABC transporter permease protein [K10119]
Kim5_CH03112: sugar ABC transporter permease protein [K10119]
Kim5_CH01683: sugar ABC transporter permease protein [K10119]
Kim5_PD00040: sugar ABC transporter permease protein [K10119]
Kim5_PD00418: sugar ABC transporter permease protein [K10119]
Kim5_PD00476: sugar ABC transporter substrate-binding protein [K10188]
Kim5_PD00475: sugar ABC transporter permease protein [K10189]
Kim5_PD00474: sugar ABC transporter permease protein [K10190]
Kim5_PD00473: sugar ABC transporter ATP-binding protein [K10191]
Kim5_CH04046: sugar ABC transporter substrate-binding protein [K10227]
Kim5_PD00638: sugar ABC transporter substrate-binding protein [K10227]
Kim5_CH04045: ABC transporter permease protein [K10228]
Kim5_CH04044: sugar ABC transporter permease protein [K10229]
aglE (Kim5_CH00720): alpha-glucoside ABC transporter substrate-binding protein AglE [K10232]
aglF (Kim5_CH00721): alpha-glucoside ABC transporter permease protein AglF [K10233]
aglG (Kim5_CH00722): alpha-glucoside ABC transporter permease protein AglG [K10234]
aglK (Kim5_CH00724): alpha-glucoside ABC transporter ATP-binding protein AglK [K10235]
Kim5_CH02179: sugar ABC transporter substrate-binding protein [K17241]
Kim5_PC00288: sugar ABC transporter substrate-binding protein [K17241]
Kim5_CH02180: ABC transporter permease protein [K17242]
Kim5_PC00283: sugar ABC transporter permease protein [K17242]
Kim5_CH02181: ABC transporter permease protein [K17243]
Kim5_PC00282: ABC transporter permease protein [K17243]
thuE (Kim5_PC00203): trehalose/maltose ABC transporter substrate-binding protein [K10236]
thuF (Kim5_PC00202): trehalose/maltose ABC transporter permease protein [K10237]
thuG (Kim5_PC00201): trehalose/maltose ABC transporter permease protein [K10238]
Kim5_CH03435: sugar ABC transporter substrate-binding protein [K10546]
Kim5_CH03433: sugar ABC transporter permease protein [K10547]
Kim5_CH03434: sugar ABC transporter ATP-binding protein [K10548; EC 7.5.2.-]
Kim5_CH02472: ABC transporter substrate-binding protein [K02067]
Kim5_CH02474: sulfate transporter/antisigma-factor antagonist STAS domain-containing protein [K02066]
Kim5_CH02473: ABC transporter ATP-binding protein [K02065]
Kim5_CH00207: ABC-type basic membrane lipoprotein [K07335]
Kim5_PD00431: ABC-type basic membrane lipoprotein [K07335]
Kim5_PD00281: ABC-type basic membrane lipoprotein [K07335]
Kim5_CH02196: ABC-type basic membrane lipoprotein [K07335]
Kim5_CH03760: ABC-type basic membrane lipoprotein [K07335]
Kim5_CH00209: sugar ABC transporter permease protein [K23535]
Kim5_CH03761: sugar ABC transporter permease protein [K23535]
Kim5_PD00279: sugar ABC transporter permease protein [K23535]
Kim5_CH02194: sugar ABC transporter permease protein [K23535]
Kim5_PD00434: sugar ABC transporter permease protein [K23535]
Kim5_PD00435: sugar ABC transporter permease protein [K23536]
Kim5_CH03762: sugar ABC transporter permease protein [K23536]
Kim5_CH00210: sugar ABC transporter permease protein [K23536]
Kim5_PD00278: sugar ABC transporter permease protein [K23536]
Kim5_CH02195: sugar ABC transporter permease protein [K23536]
Kim5_PD00433: sugar ABC transporter ATP-binding protein [K23537]
Kim5_CH00208: sugar ABC transporter ATP-binding protein [K23537]
Kim5_CH03765: sugar ABC transporter ATP-binding protein [K23537]
Kim5_CH02193: sugar ABC transporter ATP-binding protein [K23537]
Kim5_CH04072: sugar ABC transporter substrate-binding protein [K17315]
Kim5_CH02589: ABC transporter substrate-binding protein [K17315]
Kim5_CH01858: sugar ABC transporter substrate-binding protein [K17315]
Kim5_PC00432: sugar ABC transporter substrate-binding protein [K17315]
Kim5_PD00611: sugar ABC transporter substrate-binding protein [K17315]
Kim5_CH04071: ABC transporter permease protein [K17316]
Kim5_CH02588: ABC transporter permease protein [K17316]
Kim5_CH01859: ABC transporter permease protein [K17316]
Kim5_PD00612: ABC transporter permease protein [K17316]
Kim5_CH04070: sugar ABC transporter permease protein [K17317]
Kim5_CH02587: ABC transporter permease protein [K17317]
Kim5_CH01860: sugar ABC transporter permease protein [K17317]
Kim5_PD00613: sugar ABC transporter permease protein [K17317]
Kim5_CH00521: ABC transporter substrate-binding protein [K10439]
rbsB-1 (Kim5_CH00634): ribose ABC transporter substrate-binding protein RbsB 1 [K10439]
rbsB-2 (Kim5_CH02527): ribose ABC transporter substrate-binding protein RbsB 2 [K10439]
Kim5_PA00158: sugar ABC transporter substrate-binding protein [K10439]
Kim5_PA00175: sugar ABC transporter substrate-binding protein [K10439]
Kim5_PA00188: sugar ABC transporter substrate-binding protein [K10439]
Kim5_PA00196: sugar ABC transporter substrate-binding protein [K10439]
Kim5_CH04006: ribose ABC transporter substrate-binding protein [K10439]
Kim5_CH03464: sugar ABC transporter substrate-binding protein [K10439]
Kim5_PB00339: ABC transporter substrate-binding protein [K10439]
Kim5_CH02148: sugar ABC transporter substrate-binding protein [K10439]
Kim5_PD00189: sugar ABC transporter substrate-binding protein [K10439]
rbsB-3 (Kim5_PD00389): ribose ABC transporter substrate-binding protein RbsB 3 [K10439]
Kim5_PD00510: sugar ABC transporter substrate-binding protein [K10439]
Kim5_PD00100: sugar ABC transporter substrate-binding protein [K10439]
Kim5_PD00559: sugar ABC transporter substrate-binding protein [K10439]
Kim5_PD00585: sugar ABC transporter substrate-binding protein [K10439]
Kim5_CH00519: sugar ABC transporter permease protein [K10440]
rbsC-1 (Kim5_CH00636): ribose ABC transporter permease protein RbsC 1 [K10440]
rbsC-2 (Kim5_CH02526): ribose ABC transporter permease protein RbsC 2 [K10440]
Kim5_PA00160: sugar ABC transporter permease protein [K10440]
Kim5_PA00161: sugar ABC transporter permease protein [K10440]
Kim5_PA00198: sugar ABC transporter permease protein [K10440]
Kim5_PA00199: sugar ABC transporter permease protein [K10440]
Kim5_CH04007: ribose ABC transporter permease protein [K10440]
Kim5_CH03461: sugar ABC transporter permease protein [K10440]
Kim5_PB00340: ribose ABC transporter permease protein [K10440]
Kim5_CH02150: sugar ABC transporter permease protein [K10440]
Kim5_PD00191: sugar ABC transporter permease protein [K10440]
rbsC-3 (Kim5_PD00387): ribose ABC transporter permease protein RbsC 3 [K10440]
Kim5_PD00512: sugar ABC transporter permease protein [K10440]
Kim5_PD00513: sugar ABC transporter permease protein [K10440]
Kim5_PD00098: sugar ABC transporter permease protein [K10440]
Kim5_PD00558: sugar ABC transporter permease protein [K10440]
Kim5_PD00587: sugar ABC transporter permease protein [K10440]
Kim5_PD00588: sugar ABC transporter permease protein [K10440]
Kim5_CH00520: sugar ABC transporter ATP-binding protein [K10441; EC 7.5.2.7]
Kim5_CH00635: ribose/galactose/methyl galactoside ABC transporter ATP-binding protein [K10441; EC 7.5.2.7]
Kim5_CH02149: sugar ABC transporter ATP-binding protein [K10441; EC 7.5.2.7]
rbsA-1 (Kim5_CH02528): ribose ABC transporter ATP-binding protein RbsA 1 [K10441; EC 7.5.2.7]
Kim5_PA00159: sugar ABC transporter ATP-binding protein [K10441; EC 7.5.2.7]
Kim5_PA00197: sugar ABC transporter ATP-binding protein [K10441; EC 7.5.2.7]
Kim5_CH04008: ribose ABC transporter ATP-binding protein [K10441; EC 7.5.2.7]
Kim5_PB00341: ribose ABC transporter ATP-binding protein [K10441; EC 7.5.2.7]
Kim5_PD00190: sugar ABC transporter ATP-binding protein [K10441; EC 7.5.2.7]
rbsA-3 (Kim5_PD00388): ribose ABC transporter ATP-binding protein RbsA 3 [K10441; EC 7.5.2.7]
Kim5_PD00511: sugar ABC transporter ATP-binding protein [K10441; EC 7.5.2.7]
Kim5_PD00099: sugar ABC transporter ATP-binding protein [K10441; EC 7.5.2.7]
Kim5_PD00557: sugar ABC transporter ATP-binding protein [K10441; EC 7.5.2.7]
Kim5_PD00586: sugar ABC transporter ATP-binding protein [K10441; EC 7.5.2.7]
araF (Kim5_CH04059): L-arabinose transporter substrate-binding protein AraF [K10537]
araH (Kim5_CH04057): L-arabinose transporter permease protein AraH [K10538]
araG (Kim5_CH04058): L-arabinose transporter ATP-binding protein AraG [K10539; EC 7.5.2.12]
Kim5_CH02197: sugar ABC transporter substrate-binding protein [K23508]
Kim5_CH02199: sugar ABC transporter permease protein [K23509]
Kim5_CH02200: sugar ABC transporter permease protein [K23509]
Kim5_CH02198: sugar ABC transporter ATP-binding protein [K10820; EC 7.5.2.9]
xylF (Kim5_CH03444): xylose ABC transporter substrate-binding protein XylF [K10543]
Kim5_PD00645: sugar ABC transporter substrate-binding protein [K10543]
xylH (Kim5_CH03445): xylose ABC transporter permease protein XylH [K10544]
Kim5_PD00643: ABC transporter permease protein [K10544]
Kim5_CH03446: sugar ABC transporter ATP-binding protein [K10545; EC 7.5.2.10]
Kim5_PD00644: ABC transporter ATP-binding protein [K10545; EC 7.5.2.10]
Kim5_CH00492: sugar ABC transporter substrate-binding protein [K10552]
Kim5_CH00493: sugar ABC transporter permease protein [K10553]
Kim5_CH00494: sugar ABC transporter ATP-binding protein [K10554]
Kim5_PB00274: rhamnose ABC transporter substrate-binding protein [K10559]
Kim5_PB00272: sugar ABC transporter permease protein [K10560]
Kim5_PB00271: sugar ABC transporter permease protein [K10561]
rbsA-2 (Kim5_PB00273): ribose ABC transporter ATP-binding protein RbsA 2 [K10562; EC 7.5.2.-]
Kim5_CH01361: sugar ABC transporter substrate-binding protein [K17213]
Kim5_CH04352: rhizopine ABC transporter substrate-binding protein [K17213]
Kim5_CH02783: rhizopine ABC transporter substrate-binding protein [K17213]
Kim5_CH01362: ribose ABC transporter permease protein [K17214]
Kim5_CH04354: sugar ABC transporter permease protein [K17214]
Kim5_CH01363: sugar ABC transporter ATP-binding protein [K17215]
Kim5_CH04353: sugar ABC transporter ATP-binding protein [K17215]
Kim5_PD00461: sugar ABC transporter substrate-binding protein [K17237]
Kim5_PD00460: sugar ABC transporter permease protein [K17238]
Kim5_PD00459: sugar ABC transporter permease protein [K17239]
Kim5_PD00458: sugar ABC transporter ATP-binding protein [K17240]
Kim5_PD00310: sugar ABC transporter substrate-binding protein [K17321]
Kim5_PD00307: sugar ABC transporter permease protein [K17322]
Kim5_PD00308: sugar ABC transporter permease protein [K17323]
Kim5_PD00305: sn-glycerol-3-phosphate ABC transporter ATP-binding protein [K17324]
Kim5_PD00306: sn-glycerol-3-phosphate ABC transporter ATP-binding protein [K17325]
ugpB-1 (Kim5_CH02824): sn-glycerol-3-phosphate ABC transporter substrate-binding protein UgpB 1 [K05813]
ugpB-2 (Kim5_CH03647): sn-glycerol 3-phosphate ABC transporter substrate-binding protein UgpB 2 [K05813]
ugpA-1 (Kim5_CH02823): sn-glycerol-3-phosphate ABC transporter permease protein UgpA 1 [K05814]
ugpA-2 (Kim5_CH03646): sn-glycerol-3-phosphate ABC transporter permease protein UgpA 2 [K05814]
ugpE-1 (Kim5_CH02822): sn-glycerol-3-phosphate ABC transporter permease protein UgpE 1 [K05815]
ugpE-2 (Kim5_CH03645): sn-glycerol-3-phosphate ABC transporter permease protein UgpE 2 [K05815]
ugpC-1 (Kim5_CH02821): sn-glycerol-3-phosphate ABC transporter ATP-binding protein UgpC 1 [K05816; EC 7.6.2.10]
ugpC-2 (Kim5_CH03644): sn-glycerol-3-phosphate ABC transporter ATP-binding protein UgpC 2 [K05816; EC 7.6.2.10]
Kim5_CH00541: ABC transporter substrate-binding protein [K02040]
pstC (Kim5_CH00542): phosphate ABC transporter permease protein PstC [K02037]
pstA (Kim5_CH00543): phosphate ABC transporter permease protein PstA [K02038]
pstB (Kim5_CH00544): phosphate ABC transporter ATP-binding protein PstB [K02036; EC 7.3.2.1]
phnD (Kim5_CH00177): phosphonate ABC transporter substrate-binding protein PhnD [K02044]
Kim5_CH00175: phosphonate ABC transporter permease protein [K02042]
phnE (Kim5_CH00176): phosphonate ABC transporter permease protein PhnE [K02042]
phnC (Kim5_CH00178): phosphonate ABC transporter ATP-binding protein PhnC [K02041; EC 7.3.2.2]
nocT (Kim5_PA00253): nopaline ABC transporter substrate-binding protein NocT [K10018]
occT-1 (Kim5_CH02253): octopine ABC transporter substrate-binding protein OccT 1 [K10018]
occT-2 (Kim5_PB00082): octopine ABC transporter substrate-binding protein OccT 2 [K10018]
occM-1 (Kim5_CH02249): octopine ABC transporter permease protein OccM 1 [K10019]
occM-2 (Kim5_PB00084): octopine ABC transporter permease protein OccM 2 [K10019]
nocM (Kim5_PA00254): nopaline ABC transporter permease protein NocM [K10019]
nocQ (Kim5_PA00255): nopaline ABC transporter permease protein NocQ [K10020]
occQ-1 (Kim5_CH02250): octopine ABC transporter permease protein OccQ 1 [K10020]
occQ-2 (Kim5_PB00083): octopine ABC transporter permease protein OccQ 2 [K10020]
occP-2 (Kim5_PB00085): octopine ABC transporter ATP-binding protein OccP 2 [K10021; EC 7.4.2.1]
occP-1 (Kim5_CH02248): octopine ABC transporter ATP-binding protein OccP 1 [K10021; EC 7.4.2.1]
aapJ (Kim5_CH02036): general L-amino acid ABC transporter substrate-binding protein AapJ [K09969]
aapQ (Kim5_CH02035): general L-amino acid ABC transporter permease protein AapQ [K09970]
aapM (Kim5_CH02034): general L-amino acid ABC transporter permease protein AapM [K09971]
aapP (Kim5_CH02033): general L-amino acid ABC transporter ATP-binding protein AapP [K09972; EC 7.4.2.1]
tcyA (Kim5_CH04372): L-cystine ABC transporter substrate-binding protein TcyA [K02424]
tcyB (Kim5_CH04371): L-cystine ABC transporter permease protein TcyB [K10009]
tcyC (Kim5_CH04370): L-cystine ABC transporter ATP-binding protein TcyC [K10010; EC 7.4.2.1]
Kim5_CH00096: branched-chain amino acid ABC transporter substrate-binding protein [K01999]
Kim5_CH02339: amino acid ABC transporter substrate-binding protein [K01999]
Kim5_CH03226: amino acid ABC transporter substrate-binding protein [K01999]
Kim5_CH03596: high-affinity branched-chain amino acid ABC transporter substrate-binding protein [K01999]
Kim5_CH02404: amino acid ABC transporter substrate-binding protein [K01999]
Kim5_CH03359: Leu/Ile/Val ABC transporter substrate-binding protein [K01999]
Kim5_CH03736: high-affinity branched-chain amino acid ABC transporter substrate-binding protein [K01999]
Kim5_PB00256: high-affinity branched-chain amino acid ABC transporter substrate-binding protein [K01999]
Kim5_PB00337: amidase expression-regulating protein [K01999]
Kim5_CH00097: branched-chain amino acid ABC transporter permease protein [K01997]
Kim5_CH02345: high-affinity branched-chain amino acid ABC transporter permease protein [K01997]
livH-1 (Kim5_CH03601): high-affinity branched-chain amino acid ABC transporter permease protein LivH 1 [K01997]
Kim5_CH01602: branched-chain amino acid ABC transporter permease protein [K01997]
Kim5_CH03737: high-affinity branched-chain amino acid ABC transporter permease protein [K01997]
livH-2 (Kim5_PB00259): high-affinity branched-chain amino acid ABC transporter permease protein LivH 2 [K01997]
Kim5_CH02344: high-affinity branched-chain amino acid ABC transporter ATP-binding protein [K01995]
Kim5_CH00098: branched-chain amino acid ABC transporter permease protein [K01998]
Kim5_CH03738: high-affinity branched-chain amino acid ABC transporter permease protein [K01998]
livM-1 (Kim5_CH03600): high-affinity branched-chain amino acid ABC transporter permease protein LivM 1 [K01998]
livM-2 (Kim5_PB00260): high-affinity branched-chain amino acid ABC transporter permease protein LivM 2 [K01998]
Kim5_CH00099: branched-chain amino acid ABC transporter ATP-binding protein [K01995]
livG-1 (Kim5_CH03599): high-affinity branched-chain amino acid ABC transporter ATP-binding protein LivG 1 [K01995]
Kim5_CH03739: high-affinity branched-chain amino acid ABC transporter ATP-binding protein [K01995]
livG-2 (Kim5_PB00257): high-affinity branched-chain amino acid ABC transporter ATP-binding protein LivG 2 [K01995]
Kim5_CH00100: branched-chain amino acid ABC transporter ATP-binding protein [K01996]
Kim5_CH03740: high-affinity branched-chain amino acid ABC transporter ATP-binding protein [K01996]
Kim5_CH02343: high-affinity branched-chain amino acid ABC transporter ATP-binding protein [K01996]
livF-1 (Kim5_CH03598): high-affinity branched-chain amino acid ABC transporter ATP-binding protein LivF 1 [K01996]
livF-2 (Kim5_PB00258): high-affinity branched-chain amino acid ABC transporter ATP-binding protein LivF 2 [K01996]
metQ (Kim5_PD00487): methionine-binding lipoprotein MetQ [K02073]
metI (Kim5_PD00485): methionine ABC transporter permease protein MetI [K02072]
metN (Kim5_PD00486): methionine ABC transporter ATP-binding protein MetN [K02071]
Kim5_CH03592: urea ABC transporter substrate-binding protein UrtA [K11959]
Kim5_PB00334: ABC transporter substrate-binding protein [K11959]
Kim5_CH03591: urea ABC transporter permease protein UrtB [K11960]
Kim5_PB00333: branched-chain amino acid ABC transporter permease protein [K11960]
Kim5_CH03590: urea ABC transporter permease protein UrtC [K11961]
Kim5_PB00332: branched-chain amino acid ABC transporter permease protein [K11961]
Kim5_CH03589: urea ABC transporter ATP-binding protein UrtD [K11962]
Kim5_CH03587: urea ABC transporter ATP-binding protein UrtE [K11963]
Kim5_PB00331: branched-chain amino acid ABC transporter ATP-binding protein [K11963]
oppA (Kim5_CH03364): oligopeptide ABC transporter substrate-binding protein OppA [K15580]
oppB (Kim5_CH03365): oligopeptide ABC transporter permease protein OppB [K15581]
oppC (Kim5_CH03366): oligopeptide ABC transporter permease protein OppC [K15582]
oppD (Kim5_CH03367): oligopeptide ABC transporter ATP-binding protein OppD [K15583]
oppF (Kim5_CH03368): oligopeptide ABC transporter ATP-binding protein OppF [K10823]
dppA (Kim5_CH00845): dipeptide ABC transporter substrate-binding protein DppA [K12368]
dppB (Kim5_CH00846): dipeptide ABC transporter permease protein DppB [K12369]
dppC (Kim5_CH00847): dipeptide ABC transporter permease protein DppC [K12370]
dppD (Kim5_CH00848): dipeptide ABC transporter ATP-binding protein DppD [K12371]
dppF (Kim5_CH00849): dipeptide ABC transporter ATP-binding protein DppF [K12372]
Kim5_CH00193: oligopeptide ABC transporter substrate-binding protein [K13893]
Kim5_CH00194: ABC transporter permease protein [K13894]
Kim5_CH00195: ABC transporter permease protein [K13895]
Kim5_CH00196: oligopeptide ABC transporter ATP-binding protein [K13896]
Kim5_PB00264: ferrichrome ABC transporter substrate-binding protein [K23227]
fhuD (Kim5_PC00473): iron(3+)-hydroxamate ABC transporter substrate-binding protein FhuD [K23227]
fhuB-1 (Kim5_PB00263): iron(3+)-hydroxamate ABC transporter permease protein FhuB 1 [K23228]
fhuB-2 (Kim5_PC00474): iron(3+)-hydroxamate ABC transporter permease protein FhuB 2 [K23228]
fhuC (Kim5_PB00265): iron(3+)-hydroxamate ABC transporter ATP-binding protein FhuC [K10829; EC 7.2.2.16]
znuA (Kim5_CH02869): Zn-uptake transporter substrate-binding protein ZnuA [K09815]
Kim5_PC00169: YodA superfamily protein [K09815]
znuB (Kim5_CH02867): Zn-uptake transporter permease protein ZnuB [K09816]
znuC (Kim5_CH02868): Zn-uptake transporter ATP-binding protein ZnuC [K09817; EC 7.2.2.20]
Kim5_PC00254: iron-siderophore ABC transporter substrate-binding protein [K11604]
Kim5_PC00256: iron-siderophore ABC transporter ATP-binding protein [K11605]
Kim5_PC00257: iron-siderophore ABC transporter ATP-binding/permease protein [K11606]
Kim5_PC00255: iron-siderophore ABC transporter ATP-binding protein [K11607]
bioY (Kim5_CH01045): biotin transporter protein BioY [K03523]
bioN (Kim5_CH01046): biotin/cobalt ABC/ECF transporter permease protein [K16783]
bioM (Kim5_CH01047): biotin/cobalt ABC transporter ATP-binding protein [K16784; EC 7.6.2.-]
nodJ (Kim5_PA00401): nodulation factor ABC transporter permease protein NodJ [K09694]
nodI (Kim5_PA00402): nodulation factor ABC transporter ATP-binding protein NodI [K09695]
lolC (Kim5_CH01748): lipoprotein-releasing system transmembrane protein LolC [K09808]
lolD (Kim5_CH01749): lipoprotein-releasing system ATP-binding protein LolD [K09810; EC 7.6.2.-]
ccmD (Kim5_CH04312): cytochrome-c heme transporter protein CcmD/CycX [K02196]
ccmC (Kim5_CH04311): cytochrome-c heme transporter protein CcmC/CycZ [K02195]
ccmB (Kim5_CH04310): cytochrome-c heme transporter protein CcmB/CycW [K02194]
ccmA (Kim5_CH04309): cytochrome-c heme transporter ATP-binding protein CcmA [K02193; EC 7.6.2.5]
Kim5_CH01588: YjgP/YjgQ family permease protein [K07091]
Kim5_CH01587: YjgP/YjgQ family permease protein [K11720]
Kim5_CH00423: ABC transporter ATP-binding protein [K06861; EC 7.5.2.5]
Kim5_CH04153: cell division protein [K09811]
ftsE (Kim5_CH04152): cell-division ATP-binding protein FtsE [K09812]
Kim5_CH00189: lipid A transporter permease/ATP-binding protein [K11085; EC 7.5.2.6]
Kim5_PB00023: multidrug ABC transporter ATP-binding/permease protein [K18889]
Kim5_PB00020: multidrug ABC transporter ATP-binding/permease protein [K18890]
Kim5_PD00375: ABC transporter ATP-binding protein [K11004]
Kim5_CH01552: ABC transporter ATP-binding protein [K24821]
Kim5_CH02735: multidrug ABC transporter permease/ATP-binding protein [K18893]
Kim5_CH03305: multidrug ABC transporter permease/ATP-binding protein [K18893]
Kim5_CH03307: multidrug ABC transporter permease/ATP-binding protein [K18893]
Kim5_CH01163: protease secretion system ABC transporter ATP-binding protein PrtD [K12536]
Kim5_CH03500: protease secretion system ABC transporter ATP-binding protein PrtD [K12536]
Kim5_CH00352: protease secretion system ABC transporter ATP-binding protein PrtD [K12536]
Kim5_PA00486: bacteriocin ABC transporter ATP-binding protein [K20344]
cydC (Kim5_PD00468): cysteine ABC transporter ATP-binding/permease protein CydC [K16012]
cydD (Kim5_PD00467): cysteine ABC transporter ATP-binding/permease protein CydD [K16013]
Kim5_CH00527: ABC transporter ATP-binding protein [K02471]
Kim5_CH04398: ABC transporter ATP-binding/permease protein [K02471]
